A KEGG organism pathway
Organism: Cavia porcellus (domestic guinea pig) (Eukaryotes > Animals > Mammals > Rodents)
Derived from the reference map by orthology, which does not show that the pathway is active here.

Reactions:
* Caffeine => 1,7-Dimethylxanthine. Caffeine + NADPH + Oxygen + H+ <=> 1,7-Dimethylxanthine + NADP+ + Formaldehyde + H2O (R07939, EC 1.14.14.1). Catalysed by cytochrome P450 family 1 subfamily A2: Cyp1a2 (100135513).
* 1-Methylxanthine => 1-Methyluric acid. 1-Methylxanthine + H2O + Oxygen <=> 1-Methyluric acid + Hydrogen peroxide (R07942, EC 1.17.3.2). Catalysed by xanthine dehydrogenase/oxidase: Xdh (100731391).
* 1,3,7-Trimethyluric acid => 3,6,8-Trimethylallantoin. 1,3,7-Trimethyluric acid + Oxygen + 2 H2O <=> 3,6,8-Trimethylallantoin + CO2 + Hydrogen peroxide (R07981, EC 1.7.3.3). Catalysed by urate oxidase: 100733081.
* 1,7-Dimethylxanthine <=> 5-Acetylamino-6-formylamino-3-methyluracil (R07940, EC 2.3.1.5). Catalysed by arylamine N-acetyltransferase: 100723784, Nat1 (100724067), 100724343.
* 1,7-Dimethylxanthine <=> 1-Methylxanthine (R07943, EC 1.14.14.1). Catalysed by cytochrome P450 family 1 subfamily A2: Cyp1a2.
* 1,7-Dimethylxanthine <=> 1,7-Dimethyluric acid (R07945, EC 1.14.14.1). Catalysed by cytochrome P450 family 1 subfamily A2: Cyp1a2.
* 1,7-Dimethylxanthine => 1,7-Dimethyluric acid. 1,7-Dimethylxanthine + Oxygen + H2O <=> 1,7-Dimethyluric acid + Hydrogen peroxide (R07977, EC 1.17.3.2). Catalysed by xanthine dehydrogenase/oxidase: Xdh.
* Theobromine => 3,7-Dimethyluric acid. Theobromine + H2O + Oxygen <=> 3,7-Dimethyluric acid + Hydrogen peroxide (R07978, EC 1.17.3.2). Catalysed by xanthine dehydrogenase/oxidase: Xdh.
* 7-Methylxanthine => 7-Methyluric acid. 7-Methylxanthine + Oxygen + H2O <=> 7-Methyluric acid + Hydrogen peroxide (R07979, EC 1.17.3.2). Catalysed by xanthine dehydrogenase/oxidase: Xdh.

The pathway described above: Caffeine metabolism - Cavia porcellus (domestic guinea pig)
KEGG pathway cpoc00232
Class: Metabolism > Biosynthesis of other secondary metabolites
